N-acetylmuramate degradation in Streptomyces roseirectus

Class: Amino-sugar metabolism. Proteins placed by automatic annotation (unreviewed entries).

Member: N-acetylmuramic acid 6-phosphate etherase (EC 4.2.1.126). Genes: murQ (IAG44_22840, A0A7H0IGQ4)
  N-acetyl-D-muramate 6-phosphate + H2O = N-acetyl-D-glucosamine 6-phosphate + (R)-lactate [RHEA:26410]
